Pentose phosphate pathway in Halorubrum lacusprofundi ATCC 49239

Class: Carbohydrate degradation. Proteins placed by automatic annotation (unreviewed entries).

Sub-pathway: D-ribulose 5-phosphate from D-glucose 6-phosphate (oxidative stage)
Step 1 of 3: glucose-6-phosphate dehydrogenase [NAD(P)(+)] (EC 1.1.1.363). Genes: Hlac_0117 (B9LQX1)
  D-glucose 6-phosphate + NAD(+) = 6-phospho-D-glucono-1,5-lactone + NADH + H(+) [RHEA:38215]

Not placed at a step:
Member: phosphogluconate dehydrogenase (NAD(+)-dependent, decarboxylating) (EC 1.1.1.343). Genes: Hlac_1605 (B9LPA2)
  6-phospho-D-gluconate + NAD(+) = D-ribulose 5-phosphate + CO2 + NADH [RHEA:33023]
